Mureine biosynthesis in Pollutimonas thiosulfatoxidans YE3

Genome GCF_004022565.1 (Betaproteobacteria); 10 of 11 orthologous groups present.

- MurA, UDP-N-acetylglucosamine enolpyruvyl transferase (COG0766; EC 2.5.1.7): CKA81_RS13645 (WP_128355773.1, 421 aa)
  phosphoenolpyruvate + UDP-N-acetyl-alpha-D-glucosamine = UDP-N-acetyl-3-O-(1-carboxyvinyl)-alpha-D-glucosamine + phosphate
- MurB, UDP-N-acetylmuramate dehydrogenase (COG0812; 1.3.1.98): CKA81_RS01470 (WP_128353709.1, 339 aa)
  UDP-N-acetyl-alpha-D-muramate + NADP(+) = UDP-N-acetyl-3-O-(1-carboxyvinyl)-alpha-D-glucosamine + NADPH + H(+)
- MurC, UDP-N-acetylmuramate-alanine ligase (COG0773; EC 6.3.2.8): CKA81_RS09695 (WP_128355080.1, 468 aa), CKA81_RS10895 (WP_128355293.1, 457 aa)
  UDP-N-acetyl-alpha-D-muramate + L-alanine + ATP = UDP-N-acetyl-alpha-D-muramoyl-L-alanine + ADP + phosphate + H(+)
- MurD, UDP-N-acetylmuramoylalanine-D-glutamate ligase (COG0771; EC 6.3.2.9): CKA81_RS09710 (WP_128355083.1, 509 aa)
  UDP-N-acetyl-alpha-D-muramoyl-L-alanine + D-glutamate + ATP = UDP-N-acetyl-alpha-D-muramoyl-L-alanyl-D-glutamate + ADP + phosphate + H(+)
- MurE, UDP-N-acetylmuramyl tripeptide synthase (COG0769; EC 6.3.2.13): CKA81_RS09720 (WP_128355085.1, 930 aa)
  UDP-N-acetyl-alpha-D-muramoyl-L-alanyl-D-glutamate + meso-2,6-diaminopimelate + ATP = UDP-N-acetyl-alpha-D-muramoyl-L-alanyl-gamma-D-glutamyl-meso-2,6-diaminopimelate + ADP + phosphate + H(+)
- MurF, UDP-N-acetylmuramyl pentapeptide synthase (COG0770; EC 6.3.2.10): CKA81_RS09720 (WP_128355085.1, 930 aa)
  UDP-N-acetyl-alpha-D-muramoyl-L-alanyl-gamma-D-glutamyl-L-lysine + D-alanyl-D-alanine + ATP = UDP-N-acetyl-alpha-D-muramoyl-L-alanyl-gamma-D-glutamyl-L-lysyl-D-alanyl-D-alanine + ADP + phosphate + H(+)
- Rfe, UDP-N-acetylmuramyl pentapeptide phosphotransferase/UDP-N-acetylglucosamine-1-phosphate transferase (COG0472; EC 2.7.8.13): CKA81_RS00495 (WP_128356421.1, 359 aa), CKA81_RS09715 (WP_128355084.1, 390 aa)
  UDP-N-acetyl-alpha-D-muramoyl-L-alanyl-gamma-D-glutamyl-L-lysyl-D-alanyl-D-alanine + di-trans,octa-cis-undecaprenyl phosphate = Mur2Ac(oyl-L-Ala-gamma-D-Glu-L-Lys-D-Ala-D-Ala)-di-trans,octa-cis-undecaprenyl diphosphate + UMP
- MurG, UDP-N-acetylglucosamine:LPS N-acetylglucosamine transferase (COG0707; EC 2.4.1.227): CKA81_RS09700 (WP_128355081.1, 357 aa)
  Mur2Ac(oyl-L-Ala-gamma-D-Glu-L-Lys-D-Ala-D-Ala)-di-trans,octa-cis-undecaprenyl diphosphate + UDP-N-acetyl-alpha-D-glucosamine = beta-D-GlcNAc-(1->4)-Mur2Ac(oyl-L-Ala-gamma-D-Glu-L-Lys-D-Ala-D-Ala)-di-trans,octa-cis-undecaprenyl diphosphate + UDP + H(+)
- DdlA, D-alanine-D-alanine ligase (COG1181; EC 6.3.2.4): CKA81_RS09690 (WP_128355079.1, 315 aa)
  2 D-alanine + ATP = D-alanyl-D-alanine + ADP + phosphate + H(+)
- Alr, Alanine racemase (COG0787; EC 5.1.1.1): CKA81_RS07810 (WP_128354798.1, 375 aa), CKA81_RS15980 (WP_128356189.1, 379 aa)
  L-alanine = D-alanine
Not found in this genome: MurI (COG0796)
